A KEGG organism pathway
Organism: Georhizobium profundi (Prokaryotes > Bacteria > Alphaproteobacteria > Georhizobium)
The steps and any description are KEGG's general ones. This genome's genes are matched to them by orthology.

Reactions
  (2E)-5-Methylhexa-2,4-dienoyl-CoA => 3-Hydroxy-5-methylhex-4-enoyl-CoA. (2E)-5-Methylhexa-2,4-dienoyl-CoA + H2O <=> 3-Hydroxy-5-methylhex-4-enoyl-CoA (R08093, EC 4.2.1.17). Catalysed by enoyl-CoA hydratase: D5400_21190; 3-hydroxyacyl-CoA dehydrogenase / enoyl-CoA hydratase / 3-hydroxybutyryl-CoA epimerase: D5400_05430.
  3-Hydroxy-5-methylhex-4-enoyl-CoA => 5-Methyl-3-oxo-4-hexenoyl-CoA. 3-Hydroxy-5-methylhex-4-enoyl-CoA + NAD+ <=> 5-Methyl-3-oxo-4-hexenoyl-CoA + NADH + H+ (R08094, EC 1.1.1.35). Catalysed by 3-hydroxyacyl-CoA dehydrogenase / enoyl-CoA hydratase / 3-hydroxybutyryl-CoA epimerase: D5400_05430.
  cis-2-Methyl-5-isopropylhexa-2,5-dienoyl-CoA => 3-Hydroxy-2,6-dimethyl-5-methylene-heptanoyl-CoA. cis-2-Methyl-5-isopropylhexa-2,5-dienoyl-CoA + H2O <=> 3-Hydroxy-2,6-dimethyl-5-methylene-heptanoyl-CoA (R06411, EC 4.2.1.17). Catalysed by enoyl-CoA hydratase: D5400_21190; 3-hydroxyacyl-CoA dehydrogenase / enoyl-CoA hydratase / 3-hydroxybutyryl-CoA epimerase: D5400_05430.
  trans-2-Methyl-5-isopropylhexa-2,5-dienoyl-CoA => 3-Hydroxy-2,6-dimethyl-5-methylene-heptanoyl-CoA. trans-2-Methyl-5-isopropylhexa-2,5-dienoyl-CoA + H2O <=> 3-Hydroxy-2,6-dimethyl-5-methylene-heptanoyl-CoA (R06412, EC 4.2.1.17). Catalysed by enoyl-CoA hydratase: D5400_21190; 3-hydroxyacyl-CoA dehydrogenase / enoyl-CoA hydratase / 3-hydroxybutyryl-CoA epimerase: D5400_05430.

The pathway described above: Pinene, camphor and geraniol degradation - Georhizobium profundi
KEGG pathway abaw00907
Class: Metabolism > Metabolism of terpenoids and polyketides
